MapMan bin: Nutrient uptake > phosphorus assimilation > phosphate homeostasis > E3 ubiquitin ligase (NLA)
Species: Cucumis sativus L.
Database: MapMan bin assignment (PLAZA 5.0)
Identifier: 25.3.3.2
Parent bin: Nutrient uptake > phosphorus assimilation > phosphate homeostasis

Genes assigned to this bin (2):
- CsaV3_3G038390
- CsaV3_7G029190
